Pathway: beta-Alanine metabolism - Acidithiobacillus ferriphilus
KEGG pathway afp00410
Organism: Acidithiobacillus ferriphilus (Prokaryotes > Bacteria > other Pseudomonadota > Acidithiobacillus)
Projected from a reference pathway through KEGG orthologs, so not all of it need apply to this organism.
Class: Metabolism > Metabolism of other amino acids

[Reactions]
* beta-Alanine => Pantothenate. ATP + (R)-Pantoate + beta-Alanine <=> AMP + Diphosphate + Pantothenate (R02473, EC 6.3.2.1). Catalysed by pantoate--beta-alanine ligase: panC (K1Y48_10330).
* L-Aspartate => beta-Alanine. L-Aspartate <=> beta-Alanine + CO2 (R00489, EC 4.1.1.11, 4.1.1.15). Catalysed by aspartate 1-decarboxylase: K1Y48_06635; glutamate decarboxylase: K1Y48_06090.
